MapMan bin: Photosynthesis > photophosphorylation > photosystem II > assembly
Species: Acer truncatum
Database: MapMan bin assignment (PLAZA 5.0)
Identifier: 1.1.1.3
Parent bin: Photosynthesis > photophosphorylation > photosystem II
Child terms with annotated genes: Photosynthesis > photophosphorylation > photosystem II > assembly > assembly factor (LPA1) (1); Photosynthesis > photophosphorylation > photosystem II > assembly > assembly factor (Psb29) (1); Photosynthesis > photophosphorylation > photosystem II > assembly > assembly factor (Psb32) (1); Photosynthesis > photophosphorylation > photosystem II > assembly > stabilizing factor (Psb33) (1); Photosynthesis > photophosphorylation > photosystem II > assembly > assembly factor (PAM68) (2); Photosynthesis > photophosphorylation > photosystem II > assembly > assembly factor (RBD1) (1); Photosynthesis > photophosphorylation > photosystem II > assembly > chaperone-like assembly factor (SCO2/CYO1) (1); Photosynthesis > photophosphorylation > photosystem II > assembly > assembly factor (TerC) (1); Photosynthesis > photophosphorylation > photosystem II > assembly > assembly factor (LTO1) (1); Photosynthesis > photophosphorylation > photosystem II > assembly > psbA-translation activator (HCF173) (1); Photosynthesis > photophosphorylation > photosystem II > assembly > assembly factor (LPA2) (1); Photosynthesis > photophosphorylation > photosystem II > assembly > psbJ/psbN-translation activator (LPE1) (1); Photosynthesis > photophosphorylation > photosystem II > assembly > thioredoxin (TRX-M) (4); Photosynthesis > photophosphorylation > photosystem II > assembly > LHCII-stabilizing factor  (SEP3) (2); Photosynthesis > photophosphorylation > photosystem II > assembly > membrane fusion protein (VIPP) (1); Photosynthesis > photophosphorylation > photosystem II > assembly > thylakoid biogenesis factor (CPSFL1) (2); Photosynthesis > photophosphorylation > photosystem II > assembly > protein-folding catalyst (FKBP20-2) (1); Photosynthesis > photophosphorylation > photosystem II > assembly > assembly factor (LPA3) (1); Photosynthesis > photophosphorylation > photosystem II > assembly > assembly factor (HCF106) (1); Photosynthesis > photophosphorylation > photosystem II > assembly > assembly factor (HCF136) (1); Photosynthesis > photophosphorylation > photosystem II > assembly > assembly factor (HCF243) (1); Photosynthesis > photophosphorylation > photosystem II > assembly > HCF244-OHP assembly factor complex (3); Photosynthesis > photophosphorylation > photosystem II > assembly > regulatory protein (Psb27) (1); Photosynthesis > photophosphorylation > photosystem II > assembly > regulatory protein (Psb28) (1)

Photosynthesis > photophosphorylation > photosystem II > assembly > assembly factor (LPA1) (1):
- Atru.chr5.1184

Photosynthesis > photophosphorylation > photosystem II > assembly > assembly factor (Psb29) (1):
Atru.chr6.3084

Photosynthesis > photophosphorylation > photosystem II > assembly > assembly factor (Psb32) (1):
Atru.chr2.491

Photosynthesis > photophosphorylation > photosystem II > assembly > stabilizing factor (Psb33) (1):
Atru.chr13.2467

Photosynthesis > photophosphorylation > photosystem II > assembly > assembly factor (PAM68) (2):
- Atru.chr6.1483
- Atru.chr1.345

Photosynthesis > photophosphorylation > photosystem II > assembly > assembly factor (RBD1) (1):
Atru.chr2.718

Photosynthesis > photophosphorylation > photosystem II > assembly > chaperone-like assembly factor (SCO2/CYO1) (1):
- Atru.chr5.2709

Photosynthesis > photophosphorylation > photosystem II > assembly > assembly factor (TerC) (1):
- Atru.chr8.2516

Photosynthesis > photophosphorylation > photosystem II > assembly > assembly factor (LTO1) (1):
Atru.chr3.926

Photosynthesis > photophosphorylation > photosystem II > assembly > psbA-translation activator (HCF173) (1):
- Atru.chr3.4083

Photosynthesis > photophosphorylation > photosystem II > assembly > assembly factor (LPA2) (1):
Atru.chr1.664

Photosynthesis > photophosphorylation > photosystem II > assembly > psbJ/psbN-translation activator (LPE1) (1):
- Atru.chr6.2466

Photosynthesis > photophosphorylation > photosystem II > assembly > thioredoxin (TRX-M) (4):
Atru.chr13.1667, Atru.chr2.2669, Atru.chr5.2683, Atru.chr6.3002

Photosynthesis > photophosphorylation > photosystem II > assembly > LHCII-stabilizing factor  (SEP3) (2):
Atru.chr6.1975, Atru.chr9.1211

Photosynthesis > photophosphorylation > photosystem II > assembly > membrane fusion protein (VIPP) (1):
Atru.chr4.1363

Photosynthesis > photophosphorylation > photosystem II > assembly > thylakoid biogenesis factor (CPSFL1) (2):
Atru.chr9.2531, Atru.chr9.2528

Photosynthesis > photophosphorylation > photosystem II > assembly > protein-folding catalyst (FKBP20-2) (1):
Atru.chr5.157

Photosynthesis > photophosphorylation > photosystem II > assembly > assembly factor (LPA3) (1):
- Atru.chr10.2417

Photosynthesis > photophosphorylation > photosystem II > assembly > assembly factor (HCF106) (1):
- Atru.chr1.400

Photosynthesis > photophosphorylation > photosystem II > assembly > assembly factor (HCF136) (1):
Atru.chr11.1117

Photosynthesis > photophosphorylation > photosystem II > assembly > assembly factor (HCF243) (1):
Atru.chr2.2381

Photosynthesis > photophosphorylation > photosystem II > assembly > HCF244-OHP assembly factor complex (3):
Atru.chr13.2018, Atru.chr5.3501, Atru.chr8.2014

Photosynthesis > photophosphorylation > photosystem II > assembly > regulatory protein (Psb27) (1):
- Atru.chr6.3034

Photosynthesis > photophosphorylation > photosystem II > assembly > regulatory protein (Psb28) (1):
Atru.chr5.1865
